Chromatin organisation > post-translational histone modification > histone acetylation > NuA4 histone acetyltransferase complex > module shared with NuA4/SWR1 complexes > component ARP4
Elaeis guineensis, MapMan bin assignment (PLAZA 5.0)

Identifier: 12.3.1.1.5.1
Parent bin: Chromatin organisation > post-translational histone modification > histone acetylation > NuA4 histone acetyltransferase complex > module shared with NuA4/SWR1 complexes

Genes assigned to this bin (1):
- p5.00_sc00017_p0091
